One subsystem of AGORA2 Helicobacter bilis WiWa, a genome-scale metabolic model of Helicobacter bilis WiWa, version 2.01: 4 reactions and 2 genes.
Reactions are grouped by the subsystem they have in other AGORA2 strains.

1. Chloramphenicol Microbiota nitroreduction
   Chloramphenicol + H+ + NADPH ⇌ H2O + NADP+ + Nitrosochloramphenicol  (cytoplasm)
   Genes: 1235804.3.1834.peg or 1235804.3.2076.peg

2. Cytochrome Cbb3 oxidase (Ubiquinol), periplasmatic
   4 H+ [cytoplasm] + 0.5 O2 [cytoplasm] + Ubiquinol-8 [cytoplasm] → H2O [cytoplasm] + 4 H+ [periplasm] + Ubiquinone-8 [cytoplasm]

3. Clonazepam Microbiota nitroreduction
   Clonazepam + 3 H+ + 3 NADPH ⇌ 7-Aminoclonazepam + 2 H2O + 3 NADP+  (cytoplasm)
   Genes: 1235804.3.1834.peg or 1235804.3.2076.peg

4. Nitrazepam Microbiota nitroreduction
   3 H+ + 3 NADPH + Nitrazepam, Benzalin, Neozepam ⇌ 7-Amino Nitrozepam + 2 H2O + 3 NADP+  (cytoplasm)
   Genes: 1235804.3.1834.peg or 1235804.3.2076.peg

Genes: 1235804.3.1834.peg, 1235804.3.2076.peg

Subsystem: Drug metabolism